Pathway: Acarbose and validamycin biosynthesis - Brucella anthropi OAB
KEGG pathway oah00525
Organism: Brucella anthropi OAB (Prokaryotes > Bacteria > Alphaproteobacteria > Brucella)
Genes are placed on KEGG's reference pathway by orthology. The organism may not use every step.
Class: Metabolism > Biosynthesis of other secondary metabolites

[Reactions]
* D-Glucose 1-phosphate => dTDP-glucose. dTTP + D-Glucose 1-phosphate <=> Diphosphate + dTDP-glucose (R02328, EC 2.7.7.24). Catalysed by glucose-1-phosphate thymidylyltransferase: rfbA (DR92_2204).
* dTDP-glucose => dTDP-4-oxo-6-deoxy-D-glucose. dTDP-glucose <=> dTDP-4-oxo-6-deoxy-D-glucose + H2O (R06513, EC 4.2.1.46). Catalysed by dTDP-glucose 4,6-dehydratase: DR92_3537, rfbB (DR92_2202).

[Compounds on the reference map, across all species]
D-Glucose 1-phosphate; dTDP-glucose; dTDP-4-amino-4,6-dideoxy-D-glucose; Acarbose; dTDP-4-oxo-6-deoxy-D-glucose; Validamycin A; 2-epi-5-epi-Valiolone; 2-epi-5-epi-Valiolone 7-phosphate; 5-epi-Valiolone 7-phosphate; 5-epi-Valiolone; 2-Keto-5-epi-valiolone; Valienone; Valienone 7-phosphate; Salbostatin; Cetoniacytone A; Validoxylamine A; alpha-D-Sedoheptulopyranose 7-phosphate; Acarbose 7IV-phosphate; 5-epi-Valiolol 7-phosphate; 1-epi-Valienol 7-phosphate; 1,7-Diphospho-1-epi-valienol; NDP-1-epi-valienol 7-phosphate; dTDP-acarviose-7-phosphate; 1-epi-Valienol 1-phosphate; NDP-1-epi-valienol; Salbostatin 6'-phosphate; Validamine 7-phosphate; Validone 7-phosphate; Validoxylamine A 7'-phosphate; 2-Amino-5-epi-valiolone; 2-Aminovalienone; Cetoniacytone B; Validamycin B; Valienol 1-phosphate; GDP-valienol; Valienol 7-phosphate

[Related pathways]
* Pentose phosphate pathway; Amino sugar and nucleotide sugar metabolism
